Pathway: Porphyrin metabolism - Microcystis aeruginosa
KEGG pathway mar00860
Organism: Microcystis aeruginosa (Prokaryotes > Bacteria > Cyanobacteriota > Microcystis)
Genes are placed on KEGG's reference pathway by orthology. The organism may not use every step.
Class: Metabolism > Metabolism of cofactors and vitamins

[Heme biosynthesis, plants and bacteria, glutamate => heme (module M00121, complete in this genome)]
1) L-Glutamate => L-Glutamyl-tRNA(Glu). tRNA(Glu) + L-Glutamate + ATP <=> L-Glutamyl-tRNA(Glu) + Diphosphate + AMP (R05578, EC 6.1.1.17). Catalysed by glutamyl-tRNA synthetase: gltX (MAE_52690).
2) L-Glutamyl-tRNA(Glu) => (S)-4-Amino-5-oxopentanoate. L-Glutamyl-tRNA(Glu) + NADPH + H+ <=> (S)-4-Amino-5-oxopentanoate + tRNA(Glu) + NADP+ (R04109, EC 1.2.1.70). Catalysed by glutamyl-tRNA reductase: hemA (MAE_30010).
3) (S)-4-Amino-5-oxopentanoate => 5-Aminolevulinate. 5-Aminolevulinate <=> (S)-4-Amino-5-oxopentanoate (R02272, EC 5.4.3.8). Catalysed by glutamate-1-semialdehyde 2,1-aminomutase: hemL (MAE_38680).
4) 5-Aminolevulinate => Porphobilinogen. 2 5-Aminolevulinate <=> Porphobilinogen + 2 H2O (R00036, EC 4.2.1.24). Catalysed by porphobilinogen synthase: hemB (MAE_39770), hemB (MAE_22850).
5) Porphobilinogen => Hydroxymethylbilane. 4 Porphobilinogen + H2O <=> Hydroxymethylbilane + 4 Ammonia (R00084, EC 2.5.1.61). Catalysed by hydroxymethylbilane synthase: hemC (MAE_42680).
6) Hydroxymethylbilane => Uroporphyrinogen III. Hydroxymethylbilane <=> Uroporphyrinogen III + H2O (R03165, EC 4.2.1.75). Catalysed by uroporphyrinogen III methyltransferase / synthase: hemD (MAE_55370).
7) Uroporphyrinogen III => Coproporphyrinogen III. Uroporphyrinogen III <=> Coproporphyrinogen III + 4 CO2 (R03197, EC 4.1.1.37). Catalysed by uroporphyrinogen decarboxylase: hemE (MAE_31290).
8) Coproporphyrinogen III => Protoporphyrinogen IX. Coproporphyrinogen III + Oxygen <=> Protoporphyrinogen IX + 2 CO2 + 2 H2O (R03220, EC 1.3.3.3). Catalysed by coproporphyrinogen III oxidase: hemF (MAE_06700).
9) Protoporphyrinogen IX => Protoporphyrin. Protoporphyrinogen IX + 3 Acceptor <=> Protoporphyrin + 3 Reduced acceptor (R12605, EC 1.3.99.-). Catalysed by protoporphyrinogen IX oxidase: MAE_23210.
10) Protoporphyrin => Heme. Protoporphyrin + Fe2+ <=> Heme + 2 H+ (R00310, EC 4.98.1.1). Catalysed by protoporphyrin/coproporphyrin ferrochelatase: hemH (MAE_09650), hemH (MAE_34460).

[Cobalamin biosynthesis, anaerobic, uroporphyrinogen III => sirohydrochlorin => cobyrinate a,c-diamide (module M00924, partly present)]
1) Uroporphyrinogen III => Precorrin 2. 2 S-Adenosyl-L-methionine + Uroporphyrinogen III <=> 2 S-Adenosyl-L-homocysteine + Precorrin 2 (R03194, EC 2.1.1.107). Catalysed by uroporphyrin-III C-methyltransferase: MAE_47270; uroporphyrinogen III methyltransferase / synthase: hemD.
2) Precorrin 2 => Sirohydrochlorin. Reaction R03947. No gene is listed for this step.
3) Sirohydrochlorin => Cobalt-sirohydrochlorin. Sirohydrochlorin + Cobalt ion <=> Cobalt-sirohydrochlorin + 2 H+ (R05807, EC 4.99.1.3). Catalysed by sirohydrochlorin cobaltochelatase: cbiX (MAE_05420).
4) Cobalt-sirohydrochlorin => Cobalt-factor III. Cobalt-sirohydrochlorin + S-Adenosyl-L-methionine <=> Cobalt-factor III + S-Adenosyl-L-homocysteine (R05808, EC 2.1.1.151). Catalysed by precorrin-2/cobalt-factor-2 C20-methyltransferase: cobI (MAE_02740).
5) Cobalt-factor III => Cobalt-precorrin 4. S-Adenosyl-L-methionine + Cobalt-factor III + Reduced acceptor <=> S-Adenosyl-L-homocysteine + Cobalt-precorrin 4 + Acceptor (R11580, EC 2.1.1.272). Catalysed by cobalt-precorrin 5A hydrolase / cobalt-factor III methyltransferase / precorrin-3B C17-methyltransferase: cobJ (MAE_42070).
6) Cobalt-precorrin 4 => Cobalt-precorrin 5A. Cobalt-precorrin 4 + S-Adenosyl-L-methionine <=> Cobalt-precorrin 5A + S-Adenosyl-L-homocysteine (R05810, EC 2.1.1.271). Catalysed by precorrin-4/cobalt-precorrin-4 C11-methyltransferase: cobM (MAE_25690).
7) Cobalt-precorrin 5A => Cobalt-precorrin 5B. Cobalt-precorrin 5A + H2O <=> Cobalt-precorrin 5B + Acetaldehyde (R07772, EC 3.7.1.12). Catalysed by cobalt-precorrin 5A hydrolase: cobJ (MAE_26660); cobalt-precorrin 5A hydrolase / cobalt-factor III methyltransferase / precorrin-3B C17-methyltransferase: cobJ.
8) Cobalt-precorrin 5B => Cobalt-precorrin 6. Cobalt-precorrin 5B + S-Adenosyl-L-methionine <=> Cobalt-precorrin 6 + S-Adenosyl-L-homocysteine (R07773, EC 2.1.1.195). Catalysed by cobalt-precorrin-5B (C1)-methyltransferase: cbiD (MAE_17150).
9) Cobalt-precorrin 6 => Cobalt-dihydro-precorrin 6. Cobalt-precorrin 6 + NADH + H+ <=> Cobalt-dihydro-precorrin 6 + NAD+ (R05812, EC 1.3.1.106). Catalysed by precorrin-6A/cobalt-precorrin-6A reductase: cbiJ (MAE_37180).
10) Cobalt-dihydro-precorrin 6 => Cobalt-precorrin 7. Cobalt-dihydro-precorrin 6 + S-Adenosyl-L-methionine <=> Cobalt-precorrin 7 + S-Adenosyl-L-homocysteine + CO2 (R07774, EC 2.1.1.196). Catalysed by precorrin-6B C5,15-methyltransferase / cobalt-precorrin-6B C5,C15-methyltransferase: MAE_02680.
11) Cobalt-precorrin 7 => Cobalt-precorrin 8. Cobalt-precorrin 7 + S-Adenosyl-L-methionine <=> Cobalt-precorrin 8 + S-Adenosyl-L-homocysteine (R07775, EC 2.1.1.289). Catalysed by precorrin-6B C5,15-methyltransferase / cobalt-precorrin-6B C5,C15-methyltransferase: MAE_02680.
12) Cobalt-precorrin 8 <=> Cobyrinate (R05814, EC 5.4.99.60). Catalysed by precorrin-8X/cobalt-precorrin-8 methylmutase: cobH (MAE_02730).
13) Cobyrinate => Cob(II)yrinate a,c diamide. Cobyrinate + 2 L-Glutamine + 2 ATP + 2 H2O <=> Cob(II)yrinate a,c diamide + 2 L-Glutamate + 2 ADP + 2 Orthophosphate (R05815, EC 6.3.5.11). Catalysed by cobyrinic acid a,c-diamide synthase: cobB (MAE_06120).

[Cobalamin biosynthesis, aerobic, uroporphyrinogen III => precorrin 2 => cobyrinate a,c-diamide (module M00925, partly present)]
1) Uroporphyrinogen III => Precorrin 2. Reaction R03194 (MAE_47270, hemD), as in step 1 of module M00924.
2) Precorrin 2 => Precorrin 3A. S-Adenosyl-L-methionine + Precorrin 2 <=> S-Adenosyl-L-homocysteine + Precorrin 3A + H+ (R03948, EC 2.1.1.130). Catalysed by precorrin-2/cobalt-factor-2 C20-methyltransferase: cobI.
3) Precorrin 3A => Precorrin 3B. Reaction R05217. No gene is listed for this step.
4) Precorrin 3B => Precorrin 4. S-Adenosyl-L-methionine + Precorrin 3B <=> S-Adenosyl-L-homocysteine + Precorrin 4 (R05180, EC 2.1.1.131). Catalysed by cobalt-precorrin 5A hydrolase / cobalt-factor III methyltransferase / precorrin-3B C17-methyltransferase: cobJ.
5) Precorrin 4 => Precorrin 5. S-Adenosyl-L-methionine + Precorrin 4 <=> S-Adenosyl-L-homocysteine + Precorrin 5 (R05181, EC 2.1.1.133). Catalysed by precorrin-4/cobalt-precorrin-4 C11-methyltransferase: cobM.
6) Precorrin 5 => Precorrin 6X. Reaction R05219. No gene is listed for this step.
7) Precorrin 6X => Precorrin 6Y. Precorrin 6Y + NADP+ <=> Precorrin 6X + NADPH + H+ (R05150, EC 1.3.1.54). Catalysed by precorrin-6A/cobalt-precorrin-6A reductase: cbiJ.
8) Precorrin 6Y => Precorrin 8X. 2 S-Adenosyl-L-methionine + Precorrin 6Y <=> 2 S-Adenosyl-L-homocysteine + Precorrin 8X + CO2 (R05149, EC 2.1.1.132). Catalysed by precorrin-6B C5,15-methyltransferase / cobalt-precorrin-6B C5,C15-methyltransferase: MAE_02680.
9) Precorrin 8X <=> Hydrogenobyrinate (R05177, EC 5.4.99.61). Catalysed by precorrin-8X/cobalt-precorrin-8 methylmutase: cobH.
10) Hydrogenobyrinate => Hydrogenobyrinate a,c diamide. Hydrogenobyrinate + 2 L-Glutamine + 2 ATP + 2 H2O <=> Hydrogenobyrinate a,c diamide + 2 Orthophosphate + 2 L-Glutamate + 2 ADP (R05224, EC 6.3.5.9). Catalysed by cobyrinic acid a,c-diamide synthase: cobB.
11) Hydrogenobyrinate a,c diamide => Cob(II)yrinate a,c diamide. Hydrogenobyrinate a,c diamide + Cobalt ion + ATP + H2O <=> Cob(II)yrinate a,c diamide + Orthophosphate + ADP + H+ (R05227, EC 6.6.1.2). Catalysed by cobaltochelatase CobN: cobN (MAE_43720).

[Cobalamin biosynthesis, cobyrinate a,c-diamide => cobalamin (module M00122, partly present)]
1) Cob(II)yrinate a,c diamide => Adenosyl cobyrinate a,c diamide. 2 ATP + 2 Cob(II)yrinate a,c diamide + [Reduced NADPH---hemoprotein reductase] <=> 2 Triphosphate + 2 Adenosyl cobyrinate a,c diamide + [Oxidized NADPH---hemoprotein reductase] (R12184, EC 2.5.1.17). Catalysed by cob(I)alamin adenosyltransferase: cobO (MAE_18240).
2) Adenosyl cobyrinate a,c diamide => Adenosyl cobyrinate hexaamide. Adenosyl cobyrinate a,c diamide + 4 L-Glutamine + 4 ATP + 4 H2O <=> Adenosyl cobyrinate hexaamide + 4 L-Glutamate + 4 Orthophosphate + 4 ADP (R05225, EC 6.3.5.10). Catalysed by adenosylcobyric acid synthase: cobQ (MAE_57120).
3) Adenosyl cobyrinate hexaamide => Adenosyl cobinamide. ATP + Adenosyl cobyrinate hexaamide + (R)-1-Aminopropan-2-ol <=> ADP + Orthophosphate + Adenosyl cobinamide (R07302, EC 6.3.1.10). Catalysed by adenosylcobinamide-phosphate synthase: cobD (MAE_35170).
4) Adenosyl cobinamide => Adenosyl cobinamide phosphate. Adenosyl cobinamide + ATP <=> Adenosyl cobinamide phosphate + ADP (R05221, EC 2.7.1.156). Catalysed by adenosylcobinamide kinase / adenosylcobinamide-phosphate guanylyltransferase: cobP (MAE_36880). Alternatively: Adenosyl cobinamide + GTP <=> Adenosyl cobinamide phosphate + GDP (R06558, EC 2.7.1.156). Catalysed by adenosylcobinamide kinase / adenosylcobinamide-phosphate guanylyltransferase: cobP.
Alternative to steps 3-4: Adenosyl cobyrinate hexaamide => Adenosyl cobinamide phosphate. Adenosyl cobyrinate hexaamide + D-1-Aminopropan-2-ol O-phosphate + ATP <=> Adenosyl cobinamide phosphate + ADP + Orthophosphate (R06529, EC 6.3.1.10). Catalysed by adenosylcobinamide-phosphate synthase: cobD.
5) Adenosyl cobinamide phosphate => Adenosine-GDP-cobinamide. Adenosyl cobinamide phosphate + GTP <=> Adenosine-GDP-cobinamide + Diphosphate (R05222, EC 2.7.7.62). Catalysed by adenosylcobinamide kinase / adenosylcobinamide-phosphate guanylyltransferase: cobP.
6) New starting compound: Dimethylbenzimidazole => N1-(5-Phospho-alpha-D-ribosyl)-5,6-dimethylbenzimidazole. Reaction R04148. No gene is listed for this step.
7) N1-(5-Phospho-alpha-D-ribosyl)-5,6-dimethylbenzimidazole => alpha-Ribazole. Reaction R04594. No gene is listed for this step.
8) Adenosine-GDP-cobinamide + alpha-Ribazole => Cobamide coenzyme. Cobamide coenzyme + GMP <=> Adenosine-GDP-cobinamide + alpha-Ribazole (R05223, EC 2.7.8.26). Catalysed by adenosylcobinamide-GDP ribazoletransferase: MAE_30240.

[Further reactions]
Coproporphyrin III => Fe-coproporphyrin III. Fe-coproporphyrin III + 2 H+ <=> Coproporphyrin III + Fe2+ (R11329, EC 4.99.1.9). Catalysed by protoporphyrin/coproporphyrin ferrochelatase: hemH.
Cob(I)yrinate a,c diamide => Adenosyl cobyrinate a,c diamide. Cob(I)yrinate a,c diamide + ATP <=> Adenosyl cobyrinate a,c diamide + Triphosphate (R05220, EC 2.5.1.17). Catalysed by cob(I)alamin adenosyltransferase: cobO.
Uroporphyrinogen I => Coproporphyrinogen I. Uroporphyrinogen I <=> Coproporphyrinogen I + 4 CO2 (R04972, EC 4.1.1.37). Catalysed by uroporphyrinogen decarboxylase: hemE.
Protoporphyrin => Magnesium protoporphyrin. ATP + Protoporphyrin + Magnesium cation + H2O <=> ADP + Orthophosphate + Magnesium protoporphyrin + 2 H+ (R03877, EC 6.6.1.1). Catalysed by magnesium chelatase subunit H: chlH (MAE_12190), chlH (MAE_61570); magnesium chelatase subunit D: chlD (MAE_45780); magnesium chelatase subunit I: chlI (MAE_48880).
Magnesium protoporphyrin => Magnesium protoporphyrin monomethyl ester. S-Adenosyl-L-methionine + Magnesium protoporphyrin <=> S-Adenosyl-L-homocysteine + Magnesium protoporphyrin monomethyl ester (R04237, EC 2.1.1.11). Catalysed by magnesium-protoporphyrin O-methyltransferase: chlM (MAE_55430).
Magnesium protoporphyrin monomethyl ester => 13(1)-Hydroxy-magnesium-protoporphyrin IX 13-monomethyl ester. Magnesium protoporphyrin monomethyl ester + NADPH + H+ + Oxygen <=> 13(1)-Hydroxy-magnesium-protoporphyrin IX 13-monomethyl ester + NADP+ + H2O (R06265, EC 1.14.13.81). Catalysed by magnesium-protoporphyrin IX monomethyl ester (oxidative) cyclase: MAE_46620, MAE_39240.
13(1)-Hydroxy-magnesium-protoporphyrin IX 13-monomethyl ester => 13(1)-Oxo-magnesium-protoporphyrin IX 13-monomethyl ester. 13(1)-Hydroxy-magnesium-protoporphyrin IX 13-monomethyl ester + NADPH + H+ + Oxygen <=> 13(1)-Oxo-magnesium-protoporphyrin IX 13-monomethyl ester + NADP+ + 2 H2O (R06266, EC 1.14.13.81). Catalysed by magnesium-protoporphyrin IX monomethyl ester (oxidative) cyclase: MAE_46620, MAE_39240.
13(1)-Oxo-magnesium-protoporphyrin IX 13-monomethyl ester => Divinylprotochlorophyllide. 13(1)-Oxo-magnesium-protoporphyrin IX 13-monomethyl ester + NADPH + H+ + Oxygen <=> Divinylprotochlorophyllide + NADP+ + 2 H2O (R06267, EC 1.14.13.81). Catalysed by magnesium-protoporphyrin IX monomethyl ester (oxidative) cyclase: MAE_46620, MAE_39240.
Protochlorophyllide => Chlorophyllide. Chlorophyllide + NADP+ <=> Protochlorophyllide + NADPH + H+ (R03845, EC 1.3.1.33). Catalysed by protochlorophyllide reductase: por (MAE_13650).
Chlorophyllide => Chlorophyll a. Chlorophyllide + Phytyl diphosphate <=> Chlorophyll a + Diphosphate (R06284, EC 2.5.1.62). Catalysed by chlorophyll/bacteriochlorophyll a synthase: chlG (MAE_22020).
Bacteriochlorophyllide b => Geranylgeranyl bacteriochlorophyllide b. Bacteriochlorophyllide b + Geranylgeranyl diphosphate <=> Geranylgeranyl bacteriochlorophyllide b + Diphosphate (R11517, EC 2.5.1.133). Catalysed by chlorophyll/bacteriochlorophyll a synthase: chlG.
Geranylgeranyl bacteriochlorophyllide b => Bacteriochlorophyll b. Geranylgeranyl bacteriochlorophyllide b + 3 NADPH + 3 H+ <=> Bacteriochlorophyll b + 3 NADP+ (R11518, EC 1.3.1.111). Catalysed by geranylgeranyl diphosphate/geranylgeranyl-bacteriochlorophyllide a reductase: chlP (MAE_50020).
Bacteriochlorophyllide a => Geranylgeranyl bacteriochlorophyllide a. Geranylgeranyl diphosphate + Bacteriochlorophyllide a <=> Geranylgeranyl bacteriochlorophyllide a + Diphosphate (R11514, EC 2.5.1.133). Catalysed by chlorophyll/bacteriochlorophyll a synthase: chlG.
Geranylgeranyl bacteriochlorophyllide a => Bacteriochlorophyll a. Bacteriochlorophyll a + 3 NADP+ <=> Geranylgeranyl bacteriochlorophyllide a + 3 NADPH + 3 H+ (R11226, EC 1.3.1.111). Catalysed by geranylgeranyl diphosphate/geranylgeranyl-bacteriochlorophyllide a reductase: chlP.
Chlorophyllide b => Chlorophyll b. Chlorophyllide b + Phytyl diphosphate <=> Chlorophyll b + Diphosphate (R09067, EC 2.5.1.62). Catalysed by chlorophyll/bacteriochlorophyll a synthase: chlG.
Protochlorophyllide => Chlorophyllide. Chlorophyllide + Oxidized ferredoxin + 2 ADP + 2 Orthophosphate <=> Protochlorophyllide + Reduced ferredoxin + 2 ATP + 2 H2O (R06282, EC 1.3.7.7). Catalysed by light-independent protochlorophyllide reductase subunit L: chlL (MAE_16230); light-independent protochlorophyllide reductase subunit N: chlN (MAE_16250); light-independent protochlorophyllide reductase subunit B: chlB (MAE_53860).
Divinylprotochlorophyllide => Divinyl chlorophyllide a. Divinyl chlorophyllide a + NADP+ <=> Divinylprotochlorophyllide + NADPH + H+ (R06286, EC 1.3.1.33). Catalysed by protochlorophyllide reductase: por.
Divinylprotochlorophyllide => Protochlorophyllide. Protochlorophyllide + 2 Oxidized ferredoxin <=> Divinylprotochlorophyllide + 2 Reduced ferredoxin + 2 H+ (R11519, EC 1.3.7.13). Catalysed by 3,8-divinyl protochlorophyllide a 8-vinyl-reductase (ferredoxin): MAE_40060.
Fe2+ => Fe3+. Oxygen + 4 Fe2+ + 4 H+ <=> 4 Fe3+ + 2 H2O (R00078, EC 1.16.3.1). Catalysed by bacterioferritin: MAE_28690.
Biliverdin => Bilirubin. Bilirubin + NAD+ <=> Biliverdin + NADH + H+ (R02391, EC 1.3.1.24). Catalysed by biliverdin reductase: bvdR (MAE_61890).
Biliverdin => Bilirubin. Bilirubin + NADP+ <=> Biliverdin + NADPH + H+ (R02393, EC 1.3.1.24). Catalysed by biliverdin reductase: bvdR.
Biliverdin => (3Z)-Phycocyanobilin. Biliverdin + 4 Reduced ferredoxin <=> (3Z)-Phycocyanobilin + 4 Oxidized ferredoxin (R05817, EC 1.3.7.5). Catalysed by phycocyanobilin:ferredoxin oxidoreductase: pcyA (MAE_06540).
Heme => Heme O. Heme + H2O + trans,trans-Farnesyl diphosphate <=> Heme O + Diphosphate (R07411, EC 2.5.1.141). Catalysed by heme o synthase: MAE_22910.
Heme O => Heme A. Heme O + H2O + 2 Acceptor <=> Heme A + 2 Reduced acceptor (R07412, EC 1.17.99.9). Catalysed by heme a synthase: ctaA (MAE_22920).
Heme => Biliverdin + Fe2+. Heme + 6 Reduced ferredoxin + 3 Oxygen + 6 H+ <=> Biliverdin + Fe2+ + CO + 6 Oxidized ferredoxin + 3 H2O (R11579, EC 1.14.15.20). Catalysed by heme oxygenase (biliverdin-producing, ferredoxin): ho1 (MAE_14930).
Cob(I)alamin => Cobamide coenzyme. ATP + Cob(I)alamin <=> Triphosphate + Cobamide coenzyme (R01492, EC 2.5.1.17). Catalysed by cob(I)alamin adenosyltransferase: cobO.
Cobinamide => Adenosyl cobinamide. ATP + Cobinamide <=> Triphosphate + Adenosyl cobinamide (R07268, EC 2.5.1.17). Catalysed by cob(I)alamin adenosyltransferase: cobO.

[Modules complete in this genome]
Heme biosynthesis, plants and bacteria, glutamate => heme (M00121)
